Organism: Amazona aestiva. Proteins placed by automatic annotation (unreviewed entries).

Sub-pathway: UDP-alpha-D-glucuronate from UDP-alpha-D-glucose
Step 1 of 1: UDP-glucose 6-dehydrogenase (EC 1.1.1.22). Genes: AAES_98234 (A0A0Q3PV43)
  UDP-alpha-D-glucose + 2 NAD(+) + H2O = UDP-alpha-D-glucuronate + 2 NADH + 3 H(+) [RHEA:23596]

Pathway: UDP-alpha-D-glucuronate biosynthesis (nucleotide-sugar biosynthesis) in Amazona aestiva.
